# RNA processing > organelle machinery > RNA modification > C-to-U RNA editing > PPR-type RNA editing factor activities > RNA editing factor (CRR21)

Organism: Aquilegia oxysepala
Source: MapMan bin assignment (PLAZA 5.0)

Genes assigned to this bin (1):
- Aqoxy7G01928

Identifier: 16.11.3.3.4.44
Parent bin: RNA processing > organelle machinery > RNA modification > C-to-U RNA editing > PPR-type RNA editing factor activities
